Organism: Setaria viridis
Source: MapMan bin assignment (PLAZA 5.0)

Genes assigned to this bin (1):
- LOC117844901 (expansin-like B1)

MapMan bin: Cell wall organisation > cell wall proteins > expansin activities > beta-like-class expansin
Identifier: 21.4.2.4
Parent bin: Cell wall organisation > cell wall proteins > expansin activities
